Alanine, aspartate and glutamate metabolism in [Bacilli] bacterium Phil2 (metagenomic species pangenome msp_1204)
Subsystem of Gut microbiome atlas model msp_1204, a genome-scale metabolic model of [Bacilli] bacterium Phil2 (metagenomic species pangenome msp_1204). It holds 12 reactions.
The model file names no subsystems; reactions are grouped by the subsystem or pathway that their identifiers have in BiGG, VMH, KEGG or MetaCyc, so a group may be only a fragment of its pathway.

reaction | equation | compartment | EC | gene rule | PMID
L-Glutamate:NADP+ oxidoreductase (transaminating) | NADPH + 2-Oxoglutarate + L-Glutamine + H+ → NADP + 2 L-Glutamate | cytosol | 1.4.1.13 | - | -
L-Glutamate 1-carboxy-lyase | L-Glutamate + H+ → CO2 + GABA | cytosol | 4.1.1.15, 4.1.1.19 | - | -
4-Aminobutanoate:2-oxoglutarate aminotransferase | 2-Oxoglutarate + GABA ⇌ L-Glutamate + 4-Oxobutanoate | cytosol | 2.6.1.19 | - | -
Succinate-semialdehyde:NADP+ oxidoreductase | H2O + NADP + 4-Oxobutanoate → NADPH + Succinate + 2 H+ | cytosol | 1.2.1.16 | - | -
L-Glutamate:NADP+ oxidoreductase (deaminating) | NADPH + NH3 + 2-Oxoglutarate + H+ → H2O + NADP + L-Glutamate | cytosol | 1.4.1.3, 1.4.1.4 | - | -
L-Glutamine amidohydrolase | H2O + L-Glutamine → NH3 + L-Glutamate | cytosol | 3.5.1.2, 3.5.1.38, 6.3.5.5 | - | -
L-Alanine:glyoxylate aminotransferase | L-Alanine + Glyoxalate ⇌ Pyruvate + Glycine | cytosol | 2.6.1.44 | - | -
L-Glutamine:D-fructose-6-phosphate aminotransferase (hexose | L-Glutamine + D-fructose-6-phosphate → L-Glutamate + D-Glucosamine phosphate | cytosol | 2.6.1.16 | - | -
L-Aspartic acid:oxygen oxidoreductase (deaminating) | H2O + O2 + L-Aspartate → NH3 + H2O2 + Oxaloacetate | cytosol | 1.4.3.2, 1.4.3.16 | - | -
L-Aspartate:ammonia ligase (AMP-forming) | ATP + NH3 + L-Aspartate → PPi + AMP + L-Asparagine | cytosol | 6.3.1.1 | - | -
L-Asparagine amidohydrolase | H2O + L-Asparagine → NH3 + L-Aspartate | cytosol | 3.5.1.1, 3.5.1.38 | - | -
L-aspartate:L-glutamine amido-ligase (AMP-forming) | H2O + ATP + L-Aspartate + L-Glutamine → PPi + AMP + L-Glutamate + L-Asparagine | cytosol | 6.3.5.4 | - | -